Vitamins and Cofactor Biosynthesis in Corynebacterium timonense 5401744
Subsystem of EMBL GEMs Corynebacterium timonense 5401744, a genome-scale metabolic model of Corynebacterium timonense 5401744. It holds 3 reactions and 4 genes.
The model file names no subsystems; reactions are grouped by the subsystem or pathway that their identifiers have in BiGG, VMH, KEGG or MetaCyc, so a group may be only a fragment of its pathway.

- CoA + H2O => 2 H+ + Pantetheine 4'-phosphate + Adenosine 3',5'-bisphosphate in the cytosol. Acyl Carrier Protein Synthase (EC 3.6.1.-), encoded by WP_019193762.1.
- 2-C-methyl-D-erythritol 2,4-cyclodiphosphate + H+ + Ferredoxin (reduced form 4:2) => 1-hydroxy-2-methyl-2-(E)-butenyl 4-diphosphate + H2O + Ferredoxin (oxidized form 4:2) in the cytosol. 2C-methyl-D-erythritol 2,4 cyclodiphosphate dehydratase, encoded by WP_040420623.1.
- D-4'-Phosphopantothenate + CTP + L-Cysteine => N-((R)-4-Phosphopantothenoyl)-L-cysteine + CDP + H+ + Phosphate in the cytosol. Phosphopantothenate-cysteine ligase (EC 6.3.2.5), encoded by WP_040421563.1 or WP_081582938.1.